Organism: Arabidopsis thaliana
Source: MapMan bin assignment (MapMan store resource 532)

Genes assigned to this bin (1):
- rps2 (ribosomal protein S2)

MapMan bin: Protein biosynthesis > organelle machinery > plastidial ribosome biogenesis > small ribosomal subunit proteome > component uS2c
Identifier: 17.6.2.3.2
Parent bin: Protein biosynthesis > organelle machinery > plastidial ribosome biogenesis > small ribosomal subunit proteome
